Purine biosynthesis in Wielerella bovis 08LB461

Genome GCF_022354425.1 (Betaproteobacteria); 15 of 20 orthologous groups present.

- PurF, Glutamine phosphoribosylpyrophosphate amidotransferase (COG0034; EC 2.4.2.14): MIS33_RS04320 (WP_249446539.1, 510 aa)
  5-phospho-beta-D-ribosylamine + L-glutamate + diphosphate = 5-phospho-alpha-D-ribose 1-diphosphate + L-glutamine + H2O
- PurD, Phosphoribosylamine-glycine ligase (COG0151; EC 6.3.4.13): MIS33_RS01070 (WP_249451593.1, 423 aa)
  5-phospho-beta-D-ribosylamine + glycine + ATP = N(1)-(5-phospho-beta-D-ribosyl)glycinamide + ADP + phosphate + H(+)
- PurN, Folate-dependent phosphoribosylglycinamide formyltransferase (COG0299; EC 2.1.2.2): MIS33_RS07075 (WP_249447616.1, 208 aa)
  N(1)-(5-phospho-beta-D-ribosyl)glycinamide + (6R)-10-formyltetrahydrofolate = N(2)-formyl-N(1)-(5-phospho-beta-D-ribosyl)glycinamide + (6S)-5,6,7,8-tetrahydrofolate + H(+)
- PurL1, Phosphoribosylformylglycinamidine (FGAM) synthase, synthetase domain (COG0046; EC 6.3.5.3): MIS33_RS04530 (WP_249446510.1, 1295 aa)
  N(2)-formyl-N(1)-(5-phospho-beta-D-ribosyl)glycinamide + L-glutamine + ATP + H2O = 2-formamido-N(1)-(5-O-phospho-beta-D-ribosyl)acetamidine + L-glutamate + ADP + phosphate + H(+)
- PurL2, Phosphoribosylformylglycinamidine (FGAM) synthase, glutamine amidotransferase domain (COG0047; EC 6.3.5.3): MIS33_RS04530 (WP_249446510.1, 1295 aa)
  N(2)-formyl-N(1)-(5-phospho-beta-D-ribosyl)glycinamide + L-glutamine + ATP + H2O = 2-formamido-N(1)-(5-O-phospho-beta-D-ribosyl)acetamidine + L-glutamate + ADP + phosphate + H(+)
- PurM, Phosphoribosylaminoimidazole (AIR) synthetase (COG0150; EC 6.3.3.1): MIS33_RS04275 (WP_249446544.1, 345 aa)
  2-formamido-N(1)-(5-O-phospho-beta-D-ribosyl)acetamidine + ATP = 5-amino-1-(5-phospho-beta-D-ribosyl)imidazole + ADP + phosphate + H(+)
- PurK, Phosphoribosylaminoimidazole carboxylase (NCAIR synthetase) (COG0026; EC 6.3.4.18): MIS33_RS11350 (WP_249447747.1, 380 aa)
  5-amino-1-(5-phospho-beta-D-ribosyl)imidazole + hydrogencarbonate + ATP = 5-carboxyamino-1-(5-phospho-D-ribosyl)imidazole + ADP + phosphate + 2 H(+)
- PurE, Phosphoribosylcarboxyaminoimidazole (NCAIR) mutase (COG0041; EC 5.4.99.18): MIS33_RS06120 (WP_249446242.1, 163 aa)
  5-carboxyamino-1-(5-phospho-D-ribosyl)imidazole + H(+) = 5-amino-1-(5-phospho-D-ribosyl)imidazole-4-carboxylate
- PurC, Phosphoribosylaminoimidazole-succinocarboxamide (SAICAR) synthase (COG0152; EC 6.3.2.6): MIS33_RS06935 (WP_249447633.1, 286 aa)
  5-amino-1-(5-phospho-D-ribosyl)imidazole-4-carboxylate + L-aspartate + ATP = (2S)-2-[5-amino-1-(5-phospho-beta-D-ribosyl)imidazole-4-carboxamido]succinate + ADP + phosphate + 2 H(+)
- PurB, Adenylosuccinate lyase (COG0015; EC 4.3.2.2): MIS33_RS06875 (WP_249447641.1, 456 aa)
  (1) N(6)-(1,2-dicarboxyethyl)-AMP = fumarate + AMP. (2) (2S)-2-[5-amino-1-(5-phospho-beta-D-ribosyl)imidazole-4-carboxamido]succinate = 5-amino-1-(5-phospho-beta-D-ribosyl)imidazole-4-carboxamide + fumarate
- PurH, Phosphoribosylaminoimidazolecarboxamide formyltransferase (AICAR transformylase) (COG0138; EC 2.1.2.3): MIS33_RS06480 (WP_249446187.1, 526 aa)
  (6R)-10-formyltetrahydrofolate + 5-amino-1-(5-phospho-beta-D-ribosyl)imidazole-4-carboxamide = 5-formamido-1-(5-phospho-D-ribosyl)imidazole-4-carboxamide + (6S)-5,6,7,8-tetrahydrofolate
- PurA, Adenylosuccinate synthase (COG0104; EC 6.3.4.4): MIS33_RS05505 (WP_249446365.1, 432 aa)
  IMP + L-aspartate + GTP = N(6)-(1,2-dicarboxyethyl)-AMP + GDP + phosphate + 2 H(+)
- GuaB, IMP dehydrogenase/GMP reductase (COG0516; EC 1.1.1.205): MIS33_RS00565 (WP_249446988.1, 488 aa)
  IMP + NAD(+) + H2O = XMP + NADH + H(+)
- GuaA1, GMP synthase, glutamine amidotransferase domain (COG0518; EC 6.3.5.2): MIS33_RS03810 (WP_249447690.1, 522 aa), MIS33_RS11420 (WP_249451528.1, 288 aa)
  XMP + L-glutamine + ATP + H2O = GMP + L-glutamate + AMP + diphosphate + 2 H(+)
- GuaA2, GMP synthase, PP-ATPase domain/subunit (COG0519; EC 6.3.5.2): MIS33_RS03810 (WP_249447690.1, 522 aa)
  XMP + L-glutamine + ATP + H2O = GMP + L-glutamate + AMP + diphosphate + 2 H(+)
Not found in this genome: PurT (COG0027), PurU (COG0788), PurS (COG1828), PurP (COG1759), PurO (COG3363)
